Fatty acid biosynthesis - Mastomys coucha (southern multimammate mouse)
KEGG pathway mcoc00061
Organism: Mastomys coucha (southern multimammate mouse) (Eukaryotes > Animals > Mammals > Rodents)
Genes are placed on KEGG's reference pathway by orthology. The organism may not use every step.
Class: Metabolism > Lipid metabolism

Fatty acid biosynthesis, elongation (module M00083, complete in this genome):
(1) Acetyl-[acyl-carrier protein] + Malonyl-[acyl-carrier protein] => Acetoacetyl-[acp]. Acetyl-[acyl-carrier protein] + Malonyl-[acyl-carrier protein] <=> Acetoacetyl-[acp] + CO2 + Acyl-carrier protein (R04355, EC 2.3.1.179, 2.3.1.85). Catalysed by fatty acid synthase, animal type: Fasn (116079118); 3-oxoacyl-[acyl-carrier-protein] synthase II: Oxsm (116085428).
(2) Acetoacetyl-[acp] <=> (3R)-3-Hydroxybutanoyl-[acyl-carrier protein]. (3R)-3-Hydroxybutanoyl-[acyl-carrier protein] + NADP+ <=> Acetoacetyl-[acp] + NADPH + H+ (R04533, EC 2.3.1.85, 1.1.1.-). Catalysed by fatty acid synthase, animal type: Fasn; carbonyl reductase 4 / 3-oxoacyl-[acyl-carrier protein] reductase beta subunit: Cbr4 (116069352).
(3) (3R)-3-Hydroxybutanoyl-[acyl-carrier protein] <=> But-2-enoyl-[acyl-carrier protein]. (3R)-3-Hydroxybutanoyl-[acyl-carrier protein] <=> But-2-enoyl-[acyl-carrier protein] + H2O (R04428, EC 2.3.1.85, 4.2.1.-). Catalysed by fatty acid synthase, animal type: Fasn; 3-hydroxyacyl-thioester dehydratase, animal type: Htd2 (116072721).
(4) But-2-enoyl-[acyl-carrier protein] <=> Butyryl-[acp]. Butyryl-[acp] + NADP+ <=> But-2-enoyl-[acyl-carrier protein] + NADPH + H+ (R04430, EC 2.3.1.85, 1.3.1.-). Catalysed by fatty acid synthase, animal type: Fasn; mitochondrial enoyl-[acyl-carrier protein] reductase / trans-2-enoyl-CoA reductase: Mecr (116096739).
(5) Butyryl-[acp] + Malonyl-[acyl-carrier protein] => 3-Oxohexanoyl-[acp]. Butyryl-[acp] + Malonyl-[acyl-carrier protein] <=> 3-Oxohexanoyl-[acp] + CO2 + Acyl-carrier protein (R04952, EC 2.3.1.179, 2.3.1.85). Catalysed by fatty acid synthase, animal type: Fasn; 3-oxoacyl-[acyl-carrier-protein] synthase II: Oxsm.
(6) 3-Oxohexanoyl-[acp] <=> (3R)-3-Hydroxyhexanoyl-[acyl-carrier protein]. (3R)-3-Hydroxyhexanoyl-[acyl-carrier protein] + NADP+ <=> 3-Oxohexanoyl-[acp] + NADPH + H+ (R04953, EC 2.3.1.85, 1.1.1.-). Catalysed by fatty acid synthase, animal type: Fasn; carbonyl reductase 4 / 3-oxoacyl-[acyl-carrier protein] reductase beta subunit: Cbr4.
(7) (3R)-3-Hydroxyhexanoyl-[acyl-carrier protein] <=> trans-Hex-2-enoyl-[acp]. (3R)-3-Hydroxyhexanoyl-[acyl-carrier protein] <=> trans-Hex-2-enoyl-[acp] + H2O (R04954, EC 2.3.1.85, 4.2.1.-). Catalysed by fatty acid synthase, animal type: Fasn; 3-hydroxyacyl-thioester dehydratase, animal type: Htd2.
(8) trans-Hex-2-enoyl-[acp] <=> Hexanoyl-[acp]. Hexanoyl-[acp] + NADP+ <=> trans-Hex-2-enoyl-[acp] + NADPH + H+ (R04956, EC 2.3.1.85, 1.3.1.-). Catalysed by fatty acid synthase, animal type: Fasn; mitochondrial enoyl-[acyl-carrier protein] reductase / trans-2-enoyl-CoA reductase: Mecr.
(9) Hexanoyl-[acp] + Malonyl-[acyl-carrier protein] => 3-Oxooctanoyl-[acp]. Hexanoyl-[acp] + Malonyl-[acyl-carrier protein] <=> 3-Oxooctanoyl-[acp] + CO2 + Acyl-carrier protein (R04957, EC 2.3.1.179, 2.3.1.85). Catalysed by fatty acid synthase, animal type: Fasn; 3-oxoacyl-[acyl-carrier-protein] synthase II: Oxsm.
(10) 3-Oxooctanoyl-[acp] <=> (3R)-3-Hydroxyoctanoyl-[acyl-carrier protein]. (3R)-3-Hydroxyoctanoyl-[acyl-carrier protein] + NADP+ <=> 3-Oxooctanoyl-[acp] + NADPH + H+ (R04536, EC 2.3.1.85, 1.1.1.-). Catalysed by fatty acid synthase, animal type: Fasn; carbonyl reductase 4 / 3-oxoacyl-[acyl-carrier protein] reductase beta subunit: Cbr4.
(11) (3R)-3-Hydroxyoctanoyl-[acyl-carrier protein] <=> trans-Oct-2-enoyl-[acp]. (3R)-3-Hydroxyoctanoyl-[acyl-carrier protein] <=> trans-Oct-2-enoyl-[acp] + H2O (R04537, EC 2.3.1.85, 4.2.1.-). Catalysed by fatty acid synthase, animal type: Fasn; 3-hydroxyacyl-thioester dehydratase, animal type: Htd2.
(12) trans-Oct-2-enoyl-[acp] <=> Octanoyl-[acp]. Octanoyl-[acp] + NADP+ <=> trans-Oct-2-enoyl-[acp] + NADPH + H+ (R04959, EC 2.3.1.85, 1.3.1.-). Catalysed by fatty acid synthase, animal type: Fasn; mitochondrial enoyl-[acyl-carrier protein] reductase / trans-2-enoyl-CoA reductase: Mecr.
(13) Octanoyl-[acp] + Malonyl-[acyl-carrier protein] => 3-Oxodecanoyl-[acp]. Octanoyl-[acp] + Malonyl-[acyl-carrier protein] <=> 3-Oxodecanoyl-[acp] + CO2 + Acyl-carrier protein (R04960, EC 2.3.1.179, 2.3.1.85). Catalysed by fatty acid synthase, animal type: Fasn; 3-oxoacyl-[acyl-carrier-protein] synthase II: Oxsm.
(14) 3-Oxodecanoyl-[acp] <=> (3R)-3-Hydroxydecanoyl-[acyl-carrier protein]. (3R)-3-Hydroxydecanoyl-[acyl-carrier protein] + NADP+ <=> 3-Oxodecanoyl-[acp] + NADPH (R04534, EC 2.3.1.85, 1.1.1.-). Catalysed by fatty acid synthase, animal type: Fasn; carbonyl reductase 4 / 3-oxoacyl-[acyl-carrier protein] reductase beta subunit: Cbr4.
(15) (3R)-3-Hydroxydecanoyl-[acyl-carrier protein] <=> trans-Dec-2-enoyl-[acp]. (3R)-3-Hydroxydecanoyl-[acyl-carrier protein] <=> trans-Dec-2-enoyl-[acp] + H2O (R04535, EC 2.3.1.85, 4.2.1.-). Catalysed by fatty acid synthase, animal type: Fasn; 3-hydroxyacyl-thioester dehydratase, animal type: Htd2.
(16) trans-Dec-2-enoyl-[acp] <=> Decanoyl-[acp]. Decanoyl-[acp] + NADP+ <=> trans-Dec-2-enoyl-[acp] + NADPH + H+ (R04962, EC 2.3.1.85, 1.3.1.-). Catalysed by fatty acid synthase, animal type: Fasn; mitochondrial enoyl-[acyl-carrier protein] reductase / trans-2-enoyl-CoA reductase: Mecr.
(17) Decanoyl-[acp] + Malonyl-[acyl-carrier protein] => 3-Oxododecanoyl-[acp]. Decanoyl-[acp] + Malonyl-[acyl-carrier protein] <=> 3-Oxododecanoyl-[acp] + CO2 + Acyl-carrier protein (R04963, EC 2.3.1.179, 2.3.1.85). Catalysed by fatty acid synthase, animal type: Fasn; 3-oxoacyl-[acyl-carrier-protein] synthase II: Oxsm.
(18) 3-Oxododecanoyl-[acp] <=> (3R)-3-Hydroxydodecanoyl-[acyl-carrier protein]. (3R)-3-Hydroxydodecanoyl-[acyl-carrier protein] + NADP+ <=> 3-Oxododecanoyl-[acp] + NADPH + H+ (R04964, EC 2.3.1.85, 1.1.1.-). Catalysed by fatty acid synthase, animal type: Fasn; carbonyl reductase 4 / 3-oxoacyl-[acyl-carrier protein] reductase beta subunit: Cbr4.
(19) (3R)-3-Hydroxydodecanoyl-[acyl-carrier protein] <=> trans-Dodec-2-enoyl-[acp]. (3R)-3-Hydroxydodecanoyl-[acyl-carrier protein] <=> trans-Dodec-2-enoyl-[acp] + H2O (R04965, EC 2.3.1.85, 4.2.1.-). Catalysed by fatty acid synthase, animal type: Fasn; 3-hydroxyacyl-thioester dehydratase, animal type: Htd2.
(20) trans-Dodec-2-enoyl-[acp] <=> Dodecanoyl-[acyl-carrier protein]. Dodecanoyl-[acyl-carrier protein] + NADP+ <=> trans-Dodec-2-enoyl-[acp] + NADPH + H+ (R04725, EC 2.3.1.85, 1.3.1.-). Catalysed by fatty acid synthase, animal type: Fasn; mitochondrial enoyl-[acyl-carrier protein] reductase / trans-2-enoyl-CoA reductase: Mecr.
(21) Dodecanoyl-[acyl-carrier protein] + Malonyl-[acyl-carrier protein] => 3-Oxotetradecanoyl-[acp]. Dodecanoyl-[acyl-carrier protein] + Malonyl-[acyl-carrier protein] <=> 3-Oxotetradecanoyl-[acp] + CO2 + Acyl-carrier protein (R04726, EC 2.3.1.179, 2.3.1.85). Catalysed by fatty acid synthase, animal type: Fasn; 3-oxoacyl-[acyl-carrier-protein] synthase II: Oxsm.
(22) 3-Oxotetradecanoyl-[acp] <=> (3R)-3-Hydroxytetradecanoyl-[acyl-carrier protein]. (3R)-3-Hydroxytetradecanoyl-[acyl-carrier protein] + NADP+ <=> 3-Oxotetradecanoyl-[acp] + NADPH + H+ (R04566, EC 2.3.1.85, 1.1.1.-). Catalysed by fatty acid synthase, animal type: Fasn; carbonyl reductase 4 / 3-oxoacyl-[acyl-carrier protein] reductase beta subunit: Cbr4.
(23) (3R)-3-Hydroxytetradecanoyl-[acyl-carrier protein] <=> trans-Tetradec-2-enoyl-[acp]. (3R)-3-Hydroxytetradecanoyl-[acyl-carrier protein] <=> trans-Tetradec-2-enoyl-[acp] + H2O (R04568, EC 2.3.1.85, 4.2.1.-). Catalysed by fatty acid synthase, animal type: Fasn; 3-hydroxyacyl-thioester dehydratase, animal type: Htd2.
(24) trans-Tetradec-2-enoyl-[acp] <=> Tetradecanoyl-[acp]. Tetradecanoyl-[acp] + NADP+ <=> trans-Tetradec-2-enoyl-[acp] + NADPH + H+ (R04967, EC 2.3.1.85, 1.3.1.-). Catalysed by fatty acid synthase, animal type: Fasn; mitochondrial enoyl-[acyl-carrier protein] reductase / trans-2-enoyl-CoA reductase: Mecr.
(25) Tetradecanoyl-[acp] + Malonyl-[acyl-carrier protein] => 3-Oxohexadecanoyl-[acp]. Tetradecanoyl-[acp] + Malonyl-[acyl-carrier protein] <=> 3-Oxohexadecanoyl-[acp] + CO2 + Acyl-carrier protein (R04968, EC 2.3.1.179, 2.3.1.85). Catalysed by fatty acid synthase, animal type: Fasn; 3-oxoacyl-[acyl-carrier-protein] synthase II: Oxsm.
(26) 3-Oxohexadecanoyl-[acp] <=> (3R)-3-Hydroxypalmitoyl-[acyl-carrier protein]. (3R)-3-Hydroxypalmitoyl-[acyl-carrier protein] + NADP+ <=> 3-Oxohexadecanoyl-[acp] + NADPH + H+ (R04543, EC 2.3.1.85, 1.1.1.-). Catalysed by fatty acid synthase, animal type: Fasn; carbonyl reductase 4 / 3-oxoacyl-[acyl-carrier protein] reductase beta subunit: Cbr4.
(27) (3R)-3-Hydroxypalmitoyl-[acyl-carrier protein] <=> trans-Hexadec-2-enoyl-[acp]. (3R)-3-Hydroxypalmitoyl-[acyl-carrier protein] <=> trans-Hexadec-2-enoyl-[acp] + H2O (R04544, EC 2.3.1.85, 4.2.1.-). Catalysed by fatty acid synthase, animal type: Fasn; 3-hydroxyacyl-thioester dehydratase, animal type: Htd2.
(28) trans-Hexadec-2-enoyl-[acp] <=> Hexadecanoyl-[acp]. Hexadecanoyl-[acp] + NADP+ <=> trans-Hexadec-2-enoyl-[acp] + NADPH + H+ (R04970, EC 2.3.1.85, 1.3.1.-). Catalysed by fatty acid synthase, animal type: Fasn; mitochondrial enoyl-[acyl-carrier protein] reductase / trans-2-enoyl-CoA reductase: Mecr.

Fatty acid biosynthesis, initiation (module M00082, complete in this genome):
(1) Acetyl-CoA <=> Malonyl-CoA. ATP + Acetyl-CoA + HCO3- <=> ADP + Orthophosphate + Malonyl-CoA (R00742, EC 6.4.1.2). Catalysed by acetyl-CoA carboxylase / biotin carboxylase 2: Acacb (116068218); acetyl-CoA carboxylase / biotin carboxylase 1: Acaca (116076883).
(2) Malonyl-CoA => Malonyl-[acyl-carrier protein]. Malonyl-CoA + Acyl-carrier protein <=> CoA + Malonyl-[acyl-carrier protein] (R01626, EC 2.3.1.39, 2.3.1.85). Catalysed by [acyl-carrier-protein] S-malonyltransferase: Mcat (116076968); fatty acid synthase, animal type: Fasn.
(3) From the substrate of step 1: Acetyl-CoA => Acetyl-[acyl-carrier protein]. Acetyl-CoA + Acyl-carrier protein <=> CoA + Acetyl-[acyl-carrier protein] (R01624, EC 2.3.1.85). Catalysed by fatty acid synthase, animal type: Fasn.
(4) Acetyl-[acyl-carrier protein] + Malonyl-[acyl-carrier protein] => Acetoacetyl-[acp]. Reaction R04355 (Fasn, Oxsm), as in step 1 of module M00083.

Further reactions:
- Hexadecanoic acid => Palmitoyl-CoA. ATP + Hexadecanoic acid + CoA <=> AMP + Palmitoyl-CoA + Diphosphate (R01280, EC 6.2.1.3). Catalysed by long-chain-fatty-acid---CoA ligase: Acsl1 (116069236), Acsl6 (116076943), Acsl3 (116088629), Acsl4 (116096398), Acsl5 (116104017); long-chain-fatty-acid---CoA ligase: Acsbg1 (116072645), 116074301, Acsbg2 (116075165).
- Acyl-[acyl-carrier protein] + Malonyl-[acyl-carrier protein] => 3-Oxoacyl-[acyl-carrier protein]. Acyl-[acyl-carrier protein] + Malonyl-[acyl-carrier protein] <=> 3-Oxoacyl-[acyl-carrier protein] + CO2 + Acyl-carrier protein (R02768, EC 2.3.1.179). Catalysed by 3-oxoacyl-[acyl-carrier-protein] synthase II: Oxsm.
- 3-Oxoacyl-[acyl-carrier protein] <=> (3R)-3-Hydroxyacyl-[acyl-carrier protein]. (3R)-3-Hydroxyacyl-[acyl-carrier protein] + NADP+ <=> 3-Oxoacyl-[acyl-carrier protein] + NADPH + H+ (R02767, EC 1.1.1.-). Catalysed by carbonyl reductase 4 / 3-oxoacyl-[acyl-carrier protein] reductase beta subunit: Cbr4.
- (3R)-3-Hydroxyacyl-[acyl-carrier protein] <=> trans-2,3-Dehydroacyl-[acyl-carrier protein]. (3R)-3-Hydroxyacyl-[acyl-carrier protein] <=> trans-2,3-Dehydroacyl-[acyl-carrier protein] + H2O (R10208, EC 4.2.1.-). Catalysed by 3-hydroxyacyl-thioester dehydratase, animal type: Htd2.
- trans-2,3-Dehydroacyl-[acyl-carrier protein] <=> Acyl-[acyl-carrier protein]. Acyl-[acyl-carrier protein] + NADP+ <=> trans-2,3-Dehydroacyl-[acyl-carrier protein] + NADPH + H+ (R01404, EC 1.3.1.-). Catalysed by fatty acid synthase, animal type: Fasn; mitochondrial enoyl-[acyl-carrier protein] reductase / trans-2-enoyl-CoA reductase: Mecr.
- Hexadecanoyl-[acp] + Malonyl-[acyl-carrier protein] => 3-Oxostearoyl-[acp]. Hexadecanoyl-[acp] + Malonyl-[acyl-carrier protein] <=> 3-Oxostearoyl-[acp] + Acyl-carrier protein + CO2 (R07762, EC 2.3.1.179). Catalysed by 3-oxoacyl-[acyl-carrier-protein] synthase II: Oxsm.
- Octanoyl-[acp] => Octanoic acid. Octanoyl-[acp] + H2O <=> Acyl-carrier protein + Octanoic acid (R08157, EC 3.1.2.21). Catalysed by medium-chain acyl-[acyl-carrier-protein] hydrolase: Olah (116082275).
- Decanoyl-[acp] => Decanoic acid. Decanoyl-[acp] + H2O <=> Acyl-carrier protein + Decanoic acid (R08158, EC 3.1.2.21). Catalysed by medium-chain acyl-[acyl-carrier-protein] hydrolase: Olah.
- Dodecanoyl-[acyl-carrier protein] => Dodecanoic acid. Dodecanoyl-[acyl-carrier protein] + H2O <=> Acyl-carrier protein + Dodecanoic acid (R04014, EC 3.1.2.21). Catalysed by medium-chain acyl-[acyl-carrier-protein] hydrolase: Olah.
- Tetradecanoyl-[acp] => Tetradecanoic acid. Tetradecanoyl-[acp] + H2O <=> Acyl-carrier protein + Tetradecanoic acid (R08159, EC 3.1.2.14). Catalysed by fatty acid synthase, animal type: Fasn.
- Hexadecanoyl-[acp] => Hexadecanoic acid. Hexadecanoyl-[acp] + H2O <=> Acyl-carrier protein + Hexadecanoic acid (R01706, EC 2.3.1.85). Catalysed by fatty acid synthase, animal type: Fasn.
- Malonyl-CoA + Acetyl-CoA => Long-chain fatty acid. Acetyl-CoA + n Malonyl-CoA + 2n NADPH + 2n H+ <=> Long-chain fatty acid + n CO2 + 2n NADP+ + (n+1) CoA + n H2O (R05188, EC 2.3.1.85). Catalysed by fatty acid synthase, animal type: Fasn.
- Long-chain fatty acid => Long-chain acyl-CoA. ATP + Long-chain fatty acid + CoA <=> AMP + Diphosphate + Long-chain acyl-CoA (R00390, EC 6.2.1.3). Catalysed by long-chain-fatty-acid---CoA ligase: Acsl1, Acsl6, Acsl3, Acsl4, Acsl5; long-chain-fatty-acid---CoA ligase: Acsbg1, 116074301, Acsbg2.
- Malonate => Malonyl-CoA. ATP + Malonate + CoA <=> AMP + Diphosphate + Malonyl-CoA (R12300, EC 6.2.1.76, 6.2.1.-). Catalysed by malonyl-CoA/methylmalonyl-CoA synthetase: Acsf3 (116070344).
- Long-chain acyl-[acyl-carrier protein] => Long-chain fatty acid. Long-chain acyl-[acyl-carrier protein] + H2O <=> Acyl-carrier protein + Long-chain fatty acid (R12329, EC 3.1.2.21). Catalysed by medium-chain acyl-[acyl-carrier-protein] hydrolase: Olah.

Other genes on the map:
- Hsd17b8 (116074258): estradiol 17-beta-dehydrogenase 8 isoform X1 [K13370; EC 1.1.1.62, 1.1.1.239]

Compounds on the reference map, across all species:
Acetyl-CoA; Malonyl-CoA; Palmitoyl-CoA; Acyl-[acyl-carrier protein]; Acyl-carrier protein; Hexadecanoic acid; Malonate; Long-chain fatty acid; 3-Oxoacyl-[acyl-carrier protein]; trans-2,3-Dehydroacyl-[acyl-carrier protein]; (9Z)-Octadecenoic acid; Oleoyl-[acyl-carrier protein]; Malonyl-[acyl-carrier protein]; (3R)-3-Hydroxyacyl-[acyl-carrier protein]; Octadecanoic acid; Decanoic acid; Dodecanoic acid; Long-chain acyl-CoA; Acetyl-[acyl-carrier protein]; Octadecanoyl-[acyl-carrier protein]; cis-Dec-3-enoyl-[acp]; But-2-enoyl-[acyl-carrier protein]; (3R)-3-Hydroxybutanoyl-[acyl-carrier protein]; (3R)-3-Hydroxydecanoyl-[acyl-carrier protein]; (3R)-3-Hydroxyoctanoyl-[acyl-carrier protein]; (3R)-3-Hydroxypalmitoyl-[acyl-carrier protein]; (3R)-3-Hydroxytetradecanoyl-[acyl-carrier protein]; Dodecanoyl-[acyl-carrier protein]; Acetoacetyl-[acp]; Butyryl-[acp]; 3-Oxohexanoyl-[acp]; (3R)-3-Hydroxyhexanoyl-[acyl-carrier protein]; trans-Hex-2-enoyl-[acp]; Hexanoyl-[acp]; 3-Oxooctanoyl-[acp]; trans-Oct-2-enoyl-[acp]; Octanoyl-[acp]; 3-Oxodecanoyl-[acp]; trans-Dec-2-enoyl-[acp]; Decanoyl-[acp]; 3-Oxododecanoyl-[acp]; (3R)-3-Hydroxydodecanoyl-[acyl-carrier protein]; trans-Dodec-2-enoyl-[acp]; 3-Oxotetradecanoyl-[acp]; trans-Tetradec-2-enoyl-[acp]; Tetradecanoyl-[acp]; 3-Oxohexadecanoyl-[acp]; trans-Hexadec-2-enoyl-[acp]; Hexadecanoyl-[acp]; Octanoic acid; Tetradecanoic acid; (9Z)-Hexadecenoic acid; 3-Oxostearoyl-[acp]; (3R)-3-Hydroxyoctadecanoyl-[acyl-carrier protein]; (2E)-Octadecenoyl-[acp]; Hexadecenoyl-[acyl-carrier protein]; Long-chain acyl-[acyl-carrier protein]; n-7 Unsaturated acyl-[acyl-carrier protein]

Modules complete in this genome:
- beta-Oxidation, acyl-CoA synthesis (M00086)
- Fatty acid biosynthesis, initiation (M00082)
- Fatty acid biosynthesis, elongation (M00083)
- Fatty acid biosynthesis in mitochondria, animals (M00873)

Related pathways:
- Citrate cycle (TCA cycle); Fatty acid elongation; Fatty acid degradation; beta-Alanine metabolism; Glycerolipid metabolism; Glycerophospholipid metabolism; Pyruvate metabolism; Lipoic acid metabolism
